MapMan bin: Secondary metabolism > terpenoids > carotenoid biosynthesis > apocarotenoids > class-CCD4 carotenoid cleavage dioxygenase
Species: Punica granatum
Database: MapMan bin assignment (PLAZA 5.0)
Identifier: 9.1.6.3.2
Parent bin: Secondary metabolism > terpenoids > carotenoid biosynthesis > apocarotenoids

Genes assigned to this bin (1):
- PGR042G3681
